Pathway: Thiamine metabolism - Coccidioides immitis
KEGG pathway cim00730
Organism: Coccidioides immitis (Eukaryotes > Fungi > Ascomycetes > Eurotiomycetes)
Derived from the reference map by orthology, which does not show that the pathway is active here.
Class: Metabolism > Metabolism of cofactors and vitamins

Thiamine biosynthesis, pyridoxal-5P => TMP/thiamine/TPP (module M00898, complete in this genome):
Step 1: Glycine + NAD+ => ADP-5-ethyl-4-methylthiazole-2-carboxylate. NAD+ + Glycine + [Protein]-L-cysteine <=> ADP-5-ethyl-4-methylthiazole-2-carboxylate + Nicotinamide + [Protein]-dehydroalanine + 3 H2O (R10685, EC 2.4.2.60). Catalysed by cysteine-dependent adenosine diphosphate thiazole synthase: CIMG_01115.
Step 2: ADP-5-ethyl-4-methylthiazole-2-carboxylate => 2-(2-Carboxy-4-methylthiazol-5-yl)ethyl phosphate. Reaction R10711. No gene is listed for this step.
Step 3: New starting compound: Pyridoxal phosphate => 4-Amino-2-methyl-5-(phosphooxymethyl)pyrimidine. Pyridoxal phosphate + L-Histidine <=> 4-Amino-2-methyl-5-(phosphooxymethyl)pyrimidine (R10686). Catalysed by pyrimidine precursor biosynthesis enzyme: CIMG_09722.
Step 4: 4-Amino-2-methyl-5-(phosphooxymethyl)pyrimidine => 4-Amino-5-hydroxymethyl-2-methylpyrimidine diphosphate. ATP + 4-Amino-2-methyl-5-(phosphooxymethyl)pyrimidine <=> ADP + 4-Amino-5-hydroxymethyl-2-methylpyrimidine diphosphate (R04509, EC 2.7.4.7). Catalysed by hydroxymethylpyrimidine/phosphomethylpyrimidine kinase / thiaminase: CIMG_07892.
Step 5: 4-Amino-5-hydroxymethyl-2-methylpyrimidine diphosphate + 2-(2-Carboxy-4-methylthiazol-5-yl)ethyl phosphate => Thiamin monophosphate. 4-Amino-5-hydroxymethyl-2-methylpyrimidine diphosphate + 2-(2-Carboxy-4-methylthiazol-5-yl)ethyl phosphate <=> Thiamin monophosphate + Diphosphate + CO2 (R10712, EC 2.5.1.3). Catalysed by thiamine-phosphate diphosphorylase / hydroxyethylthiazole kinase: CIMG_00798.
Step 6: Thiamin monophosphate => Thiamine. Thiamin monophosphate + H2O <=> Thiamine + Orthophosphate (R02135, EC 3.1.3.1, 3.1.3.2). Catalysed by alkaline phosphatase: CIMG_04563; acid phosphatase: CIMG_03046, CIMG_10043; low molecular weight phosphotyrosine protein phosphatase: CIMG05596 (CIMG_11575).
Step 7: Thiamine => Thiamin diphosphate. ATP + Thiamine <=> AMP + Thiamin diphosphate (R00619, EC 2.7.6.2). Catalysed by thiamine pyrophosphokinase: CIMG_05245.

Further reactions:
* 5-(2-Hydroxyethyl)-4-methylthiazole => 4-Methyl-5-(2-phosphooxyethyl)thiazole. ATP + 5-(2-Hydroxyethyl)-4-methylthiazole <=> ADP + 4-Methyl-5-(2-phosphooxyethyl)thiazole (R04448, EC 2.7.1.50). Catalysed by thiamine-phosphate diphosphorylase / hydroxyethylthiazole kinase: CIMG_00798.
* 4-Amino-5-hydroxymethyl-2-methylpyrimidine => 4-Amino-2-methyl-5-(phosphooxymethyl)pyrimidine. ATP + 4-Amino-5-hydroxymethyl-2-methylpyrimidine <=> ADP + 4-Amino-2-methyl-5-(phosphooxymethyl)pyrimidine (R03471, EC 2.7.1.49). Catalysed by hydroxymethylpyrimidine/phosphomethylpyrimidine kinase / thiaminase: CIMG_07892.
* 4-Amino-5-hydroxymethyl-2-methylpyrimidine diphosphate + 4-Methyl-5-(2-phosphooxyethyl)thiazole => Thiamin monophosphate. 4-Amino-5-hydroxymethyl-2-methylpyrimidine diphosphate + 4-Methyl-5-(2-phosphooxyethyl)thiazole <=> Diphosphate + Thiamin monophosphate (R03223, EC 2.5.1.3). Catalysed by thiamine-phosphate diphosphorylase / hydroxyethylthiazole kinase: CIMG_00798.
* Thiamin diphosphate => Thiamin triphosphate. Thiamin diphosphate + ADP <=> Thiamin triphosphate + AMP (R11319, EC 2.7.4.3). Catalysed by adenylate kinase: CIMG_02525.
* Thiamine => 4-Amino-5-hydroxymethyl-2-methylpyrimidine + 5-(2-Hydroxyethyl)-4-methylthiazole. Thiamine + H2O <=> 4-Amino-5-hydroxymethyl-2-methylpyrimidine + 5-(2-Hydroxyethyl)-4-methylthiazole + H+ (R02133, EC 3.5.99.2). Catalysed by hydroxymethylpyrimidine/phosphomethylpyrimidine kinase / thiaminase: CIMG_07892.
* 4-Amino-5-aminomethyl-2-methylpyrimidine => 4-Amino-5-hydroxymethyl-2-methylpyrimidine. 4-Amino-5-aminomethyl-2-methylpyrimidine + H2O <=> 4-Amino-5-hydroxymethyl-2-methylpyrimidine + Ammonia (R09993, EC 3.5.99.2). Catalysed by hydroxymethylpyrimidine/phosphomethylpyrimidine kinase / thiaminase: CIMG_07892.
* [Enzyme]-cysteine + L-Cysteine => [Enzyme]-S-sulfanylcysteine. [Enzyme]-cysteine + L-Cysteine <=> [Enzyme]-S-sulfanylcysteine + L-Alanine (R07460, EC 2.8.1.7). Catalysed by cysteine desulfurase: CIMG_00125.

Modules complete in this genome:
* Thiamine biosynthesis, pyridoxal-5P => TMP/thiamine/TPP (M00898)
